Molybdopterin biosynthesis in Mobiluncus curtisii ATCC 43063

Class: Cofactor biosynthesis. Proteins placed by automatic annotation (unreviewed entries).

Member: molybdopterin molybdotransferase (EC 2.10.1.1). Genes: HMPREF0573_11466 (D6ZGM7), HMPREF0573_10481 (D6ZJA1)
  adenylyl-molybdopterin + molybdate = Mo-molybdopterin + AMP + H(+) [RHEA:35047]
Member: cyclic pyranopterin monophosphate synthase (EC 4.6.1.17). Genes: moaC (HMPREF0573_11470, D6ZGN1)
  (8S)-3',8-cyclo-7,8-dihydroguanosine 5'-triphosphate = cyclic pyranopterin phosphate + diphosphate [RHEA:49580]
